Carbohydrate-active enzymes of one genome, by CAZy family (locus or protein name [GenBank protein]).
Glycoside Hydrolases (GH) in 14 proteins; GlycosylTransferases (GT) in 45 proteins; Polysaccharide Lyases (PL) in 2 proteins; Carbohydrate Esterases (CE) in 1 proteins; Carbohydrate-Binding Modules (CBM) in 6 proteins

GH23 (3): QVG61_03400 [WJW76152.1]; QVG61_12880 [WJW75366.1]; QVG61_04115 (MltF) [WJW76286.1]
GH23+CBM50+CBM50+CBM50 (1): QVG61_08125 [WJW74485.1]
GH57 (1): QVG61_08455 [WJW74538.1]
GH73 (1): QVG61_08825 (FlgJ) [WJW74607.1]
GH77 (1): QVG61_08450 (MalQ) [WJW74537.1]
GH103 (1): QVG61_02225 (MltB) [WJW75929.1]
GH176 (1): QVG61_02065 [WJW75897.1]
GHnc (4): QVG61_04160 [WJW76294.1]; QVG61_09255 [WJW74687.1]; QVG61_06900 (MltG) [WJW74252.1]; QVG61_02220 [WJW75928.1]
GT2 (8): QVG61_07920 [WJW74444.1]; QVG61_05320 [WJW76510.1]; QVG61_07880 [WJW74436.1]; QVG61_02595 [WJW75999.1]; QVG61_02020 [WJW75888.1]; QVG61_04170 [WJW76296.1]; QVG61_07915 [WJW74443.1]; QVG61_07925 [WJW74445.1]
GT4 (18): QVG61_04155 [WJW76293.1]; QVG61_07970 [WJW74454.1]; QVG61_06410 [WJW76714.1]; QVG61_04150 [WJW76292.1]; QVG61_02060 [WJW75896.1]; QVG61_07150 [WJW74299.1]; QVG61_06415 [WJW76715.1]; QVG61_04230 [WJW76308.1]; QVG61_12375 [WJW75269.1]; QVG61_07885 [WJW74437.1]; QVG61_12535 (fragment) [WJW75301.1]; QVG61_12545 [WJW75303.1]; QVG61_07975 [WJW74455.1]; QVG61_12395 [WJW75273.1]; QVG61_07135 [WJW74296.1]; QVG61_07985 [WJW74457.1]; QVG61_12525 (fragment) [WJW75299.1]; QVG61_12500 [WJW75294.1]
GT5 (1): QVG61_10355 (GlgA) [WJW74897.1]
GT9 (4): QVG61_12365 [WJW75267.1]; QVG61_12380 [WJW75270.1]; QVG61_12370 [WJW75268.1]; QVG61_12390 [WJW75272.1]
GT19 (1): QVG61_05715 (LpxB) [WJW76587.1]
GT28 (1): QVG61_10935 (MurG) [WJW75008.1]
GT30 (1): QVG61_12335 (WaaA) [WJW75261.1]
GT35 (3): QVG61_11920 [WJW75184.1]; QVG61_08445 (GlgP) [WJW74536.1]; QVG61_04380 (GlgP) [WJW76337.1]
GT41 (1): QVG61_11990 [WJW75198.1]
GT51 (2): QVG61_00980 [WJW75690.1]; QVG61_05455 (MrcB) [WJW76536.1]
GT119 (1): QVG61_02230 (RodA) [WJW75930.1]
GTnc (4): QVG61_02185 (fragment) [WJW75921.1]; QVG61_07995 [WJW74459.1]; QVG61_04220 (fragment) [WJW76306.1]; QVG61_08765 [WJW74595.1]
PL12 (1): QVG61_12515 (fragment) [WJW75297.1]
PLnc (1): QVG61_07875 [WJW74435.1]
CE11 (1): QVG61_10605 (LpxC) [WJW74946.1]
CBM48+GH13 (1): QVG61_08465 (GlgB) [WJW76838.1]
CBM50 (4): QVG61_05835 [WJW76609.1]; QVG61_00590 [WJW75620.1]; QVG61_02970 [WJW76071.1]; QVG61_09975 [WJW74824.1]

The entry described above is Thiohalobacter sp. IOR34.